Organism: Xenorhabdus cabanillasii. Proteins placed by automatic annotation (unreviewed entries).

Sub-pathway: prephenate from chorismate
Step 1 of 1: chorismate mutase (EC 5.4.99.5); prephenate dehydrogenase (EC 1.3.1.12). Genes: BDD26_1226 (A0A3D9UIV0)
  chorismate = prephenate [RHEA:13897]
  prephenate + NAD(+) = 3-(4-hydroxyphenyl)pyruvate + CO2 + NADH [RHEA:13869]
Step 1 of 1: chorismate mutase (EC 5.4.99.5); prephenate dehydratase (EC 4.2.1.51). Genes: BDD26_1227 (A0A3D9UBC7)
  chorismate = prephenate [RHEA:13897]
  prephenate + H(+) = 3-phenylpyruvate + CO2 + H2O [RHEA:21648]

Pathway: prephenate biosynthesis (metabolic intermediate biosynthesis) in Xenorhabdus cabanillasii.
